AGORA2 Pediococcus acidilactici ERR2221334, a genome-scale metabolic model of Pediococcus acidilactici ERR2221334: subsystems with one or two reactions
Reactions are grouped by the subsystem they have in other AGORA2 strains.

Benzoate degradation
- 2-Hydroxymuconate ⇌ 4-Oxalocrotonate in the cytoplasm. 4-oxalocrotonate tautomerase (EC 5.3.2.6), encoded by ERR2221334.contigs.RAST.CDS.1244.
- 2-Carboxy-2,5-dihydro-5-oxofuran-2-acetate + H+ → 5-Oxo-4,5-dihydrofuran-2-acetate + CO2 in the cytoplasm. 4-carboxymuconolactone decarboxylase (EC 4.1.1.44), encoded by ERR2221334.contigs.RAST.CDS.1171 or ERR2221334.contigs.RAST.CDS.880 or ERR2221334.contigs.RAST.CDS.987.

Tryptophan metabolism
- 2 Acetyl-CoA ⇌ Acetoacetyl-CoA + CoA in the cytoplasm. Acetyl Coenzyme A C-Acetyltransferase (EC 2.3.1.9), encoded by ERR2221334.contigs.RAST.CDS.1145 or ERR2221334.contigs.RAST.CDS.1145.

Glutathione metabolism
- L-cysteinylglycine + H2O → L-cysteine + Glycine in the cytoplasm. Alanyl Aminopeptidase (Cys-Gly) (EC 3.4.11.1, 3.4.11.2, 3.4.11.23, 3.4.13.-, 3.4.13.18), encoded by ERR2221334.contigs.RAST.CDS.599 or ERR2221334.contigs.RAST.CDS.314 or ERR2221334.contigs.RAST.CDS.1022 or ERR2221334.contigs.RAST.CDS.464.
- 2 Reduced glutathione + NADP+ ⇌ Oxidized glutathione + H+ + NADPH in the cytoplasm. glutathione disulfide reductase (EC 1.8.1.7), no gene assigned.

Respiration
- ADP [cytoplasm] + 4 H+ [extracellular] + phosphate [cytoplasm] → ATP [cytoplasm] + H2O [cytoplasm] + 3 H+ [cytoplasm]. ATP synthase (four protons for one ATP) (EC 3.6.3.14), encoded by unknown genes and ERR2221334.contigs.RAST.CDS.1680 and unknown gene and ERR2221334.contigs.RAST.CDS.1682 and ERR2221334.contigs.RAST.CDS.1681 and unknown gene and ERR2221334.contigs.RAST.CDS.1683 and ERR2221334.contigs.RAST.CDS.1684.

Biotin metabolism
- Holocarboxylase (biotin covalent bound to Lys residue of apoC) + ATP + Bicarbonate → ADP + Carboxybiotin-carboxyl-carrier protein + H+ + phosphate in the cytoplasm. biotin-carboxyl-carrier-protein:carbon-dioxide ligase (ADP-forming), encoded by unknown gene and (ERR2221334.contigs.RAST.CDS.1478 or ERR2221334.contigs.RAST.CDS.1303) and unknown gene and (ERR2221334.contigs.RAST.CDS.1301 or ERR2221334.contigs.RAST.CDS.1479).

Vitamin B6 metabolism
- D-Erythrose 4-phosphate + H2O + NAD+ ⇌ 4-Phospho-D-erythronate + 2 H+ + NADH in the cytoplasm. Erythrose 4-phosphate dehydrogenase (EC 1.2.1.72), encoded by ERR2221334.contigs.RAST.CDS.680.
- Glyceraldehyde 3-phosphate + L-glutamine + D-ribulose 5-phosphate(2-) → L-glutamate + 3 H2O + H+ + phosphate + Pyridoxal 5-phosphate in the cytoplasm. Pyridoxine biosynthesis glutamine amidotransferase (EC 2.4.2.-), no gene assigned.

Nucleotide sugar metabolism
- dTTP + D-Glucose 1-phosphate + H+ → dTDP-glucose(2-) + Diphosphate in the cytoplasm. Glucose-1-Phosphate Thymidylyltransferase (EC 2.7.7.24), encoded by ERR2221334.contigs.RAST.CDS.95.
- dTDP-glucose(2-) → dTDP-4-dehydro-6-deoxy-alpha-D-glucose(2-) + H2O in the cytoplasm. DTDPglucose 4, 6-Dehydratase (EC 4.2.1.46), encoded by ERR2221334.contigs.RAST.CDS.93 or ERR2221334.contigs.RAST.CDS.1033.

Glutamate metabolism
- D-Glutamate ⇌ L-glutamate in the cytoplasm. glutamate racemase (EC 5.1.1.3), encoded by ERR2221334.contigs.RAST.CDS.1747.
- ATP + L-glutamate + Ammonium → ADP + L-glutamine + H+ + phosphate in the cytoplasm. Glutamine Synthetase (EC 6.3.1.2), encoded by ERR2221334.contigs.RAST.CDS.1364.

tRNA Charging
- ATP + L-glutamate + tRNA (Glu) → AMP + L-Glutamyl-tRNA(Glu) + Diphosphate in the cytoplasm. Glutamyl-tRNA synthetase (EC 6.1.1.17), encoded by ERR2221334.contigs.RAST.CDS.1490.

Tetrahydrobiopterin metabolism
- GTP + H2O → 7,8-dihydroneopterin 3-triphosphate(4-) + Formate + H+ in the cytoplasm. GTP Cyclohydrolase I (EC 3.5.4.16), encoded by ERR2221334.contigs.RAST.CDS.1196.

Miscellaneous
- CO2 + H2O ⇌ H+ + Bicarbonate in the cytoplasm. Carboxylic Acid Dissociation (EC 4.2.1.1), encoded by ERR2221334.contigs.RAST.CDS.1024.

Biosynthesis of siderophore group nonribosomal peptides
- H2O + Isochorismate → 2,3-Dihydro-2,3-dihydroxybenzoate + Pyruvate in the cytoplasm. isochorismatase (EC 3.3.2.1), encoded by ERR2221334.contigs.RAST.CDS.1140.

Lysine metabolism
- L-2-Amino-6-oxopimelate → H2O + H+ + 2,3,4,5-Tetrahydrodipicolinate in the cytoplasm. L-2-Amino-6-oxopimelate conversion to 2,3,4,5-Tetrahydrodipicolinate (spontaneous), no gene assigned.

Oxidative phosphorylation
- H2O + Diphosphate → H+ + 2 phosphate in the cytoplasm. Inorganic Diphosphatase (EC 3.6.1.1), encoded by ERR2221334.contigs.RAST.CDS.1185.

Propanoate metabolism
- phosphate + Propanoyl-CoA → CoA + Propanoyl phosphate in the cytoplasm. Phosphate acetyltransferase (EC 2.3.1.8), encoded by ERR2221334.contigs.RAST.CDS.512.
- ADP + Propanoyl phosphate ⇌ ATP + Propionate in the cytoplasm. Propionate kinase (EC 2.7.2.1), encoded by ERR2221334.contigs.RAST.CDS.513 or ERR2221334.contigs.RAST.CDS.820.

Lipoate metabolism
- ATP + Lipoate ⇌ lipoyl-AMP(1-) + Diphosphate in the cytoplasm. RE1944 (EC 2.3.1.65), encoded by ERR2221334.contigs.RAST.CDS.894.

Lipopolysaccharide biosynthesis
- dTDP-4-dehydro-6-deoxy-L-mannose(2-) + H+ + NADPH ⇌ dTDP-L-rhamnose + NADP+ in the cytoplasm. dTDP-4-dehydrorhamnose reductase, reversible (EC 1.1.1.133), encoded by ERR2221334.contigs.RAST.CDS.92.

ROS detoxification
- Hydrogen peroxide + Reduced thioredoxin → 2 H2O + Oxidized thioredoxin in the cytoplasm. hydrogen peroxide reductase (thioredoxin) (EC 1.11.1.7), encoded by ERR2221334.contigs.RAST.CDS.1745 or ERR2221334.contigs.RAST.CDS.466.
- 2 Hydrogen peroxide → 2 H2O + O2 in the cytoplasm. Hydrogen-Peroxide:Hydrogen-Peroxide Oxidoreductase Ec:1.11.1.6, encoded by ERR2221334.contigs.RAST.CDS.1784 or ERR2221334.contigs.RAST.CDS.377.

Others
- H2O + Peptide-L-methionine + Oxidized thioredoxin ⇌ Peptide-L-methionine (R)-S-oxide + Reduced thioredoxin in the cytoplasm. Peptide-methionine thioredoxin-disulfide S-oxidoreductase, encoded by ERR2221334.contigs.RAST.CDS.1191.

Sulfur metabolism
- H+ + NADPH + Oxidized thioredoxin ⇌ NADP+ + Reduced thioredoxin in the cytoplasm. Thioredoxin reductase (EC 1.8.1.9), encoded by ERR2221334.contigs.RAST.CDS.474 or ERR2221334.contigs.RAST.CDS.1441 or ERR2221334.contigs.RAST.CDS.667.

Tyrosine metabolism
- 2-Oxoglutarate + L-tyrosine ⇌ 3-(4-hydroxyphenyl)pyruvate + L-glutamate in the cytoplasm. Tyrosine Transaminase (EC 2.6.1.1, 2.6.1.5, 2.6.1.57, 2.6.1.9), encoded by ERR2221334.contigs.RAST.CDS.1034 or ERR2221334.contigs.RAST.CDS.969.

Unassigned
- ATP + D-glycerate → 3-Phospho-D-glycerate + ADP + H+ in the cytoplasm. ATP:(R)-Glycerate 3-Phosphotransferase Ec:2.7.1.31, encoded by ERR2221334.contigs.RAST.CDS.278 or ERR2221334.contigs.RAST.CDS.1892 or ERR2221334.contigs.RAST.CDS.1190.